Pyrimidine biosynthesis in Methanonatronarchaeum sp. AMET-Sl

Genome GCF_029854155.1 (Euryarchaeota); 8 of 10 orthologous groups present.

- PyrB, Asparta (COG0540; Hte carbamoyltransferase, catalytic subunit): QEN48_RS02670 (WP_280108870.1, 307 aa)
- AllB, Dihydroorotase (COG0044; EC 3.5.2.3): QEN48_RS07055 (WP_280108198.1, 436 aa)
- PyrD, Dihydroorotate dehydrogenase (COG0167; EC 1.3.5.2): QEN48_RS05040 (WP_280107810.1, 299 aa)
- PyrE, Orotate phosphoribosyltransferase (COG0461; EC 2.4.2.10): QEN48_RS00900 (WP_280108540.1, 172 aa)
- PyrF, Orotidine-5'-phosphate decarboxylase (COG0284; EC 4.1.1.23): QEN48_RS00425 (WP_280108447.1, 217 aa)
- PyrH, Uridylate kinase (COG0528; EC 2.7.4.22): QEN48_RS07840 (WP_280108344.1, 233 aa)
- Ndk, Nucleoside diphosphate kinase (COG0105; EC 2.7.4.6): QEN48_RS07325 (WP_280108246.1, 138 aa)
- PyrG, CTP synthase (UTP-ammonia lyase) (COG0504; EC 6.3.4.2): QEN48_RS00745 (WP_280108510.1, 544 aa)
Not found in this genome: PyrC (COG0418), Adk (COG0563)
